Pathway: Ribosome - Methanimicrococcus hongohii
KEGG pathway mehf03010
Organism: Methanimicrococcus hongohii (Prokaryotes > Archaea > Methanobacteriota > Methanimicrococcus)
Projected from a reference pathway through KEGG orthologs, so not all of it need apply to this organism.
Only part of this genome's gene assignments is listed here.
Class: Genetic Information Processing > Translation

[Genes]
- rplA (MmiHf6_08950): large subunit ribosomal protein L1 [K02863]
- MmiHf6_08890: hypothetical protein [K02866]
- rplK (MmiHf6_08960): large subunit ribosomal protein L11 [K02867]
- MmiHf6_08630: hypothetical protein [K02871]
- rplN (MmiHf6_13650): large subunit ribosomal protein L14 [K02874]
- MmiHf6_13780: hypothetical protein [K02876]
- MmiHf6_05430: hypothetical protein [K02877]
- rplV (MmiHf6_13600): large subunit ribosomal protein L22 [K02890]
- MmiHf6_05320: hypothetical protein [K02921]
- MmiHf6_02080: hypothetical protein [K02922]
- MmiHf6_13560: hypothetical protein [K02930]
- MmiHf6_13680: hypothetical protein [K02931]
- rpsK (MmiHf6_14050): small subunit ribosomal protein S11 [K02948]
- MmiHf6_06900: hypothetical protein [K02950]
- MmiHf6_13640: hypothetical protein [K02961]
- MmiHf6_16550: hypothetical protein [K02962]
- MmiHf6_06950: hypothetical protein [K02977]
- MmiHf6_17850: hypothetical protein [K02979]
- MmiHf6_13610: hypothetical protein [K02982]
- MmiHf6_14040: hypothetical protein [K02986]
- MmiHf6_17700: hypothetical protein [K02991]
- rpsH (MmiHf6_13700): small subunit ribosomal protein S8 [K02994]
- MmiHf6_07550: hypothetical protein [K02995]
- rpsI (MmiHf6_08620): small subunit ribosomal protein S9 [K02996]
